One subsystem of EMBL GEMs Sphaerotilus natans subsp natans DSM 6575, a genome-scale metabolic model of Sphaerotilus natans subsp natans DSM 6575: 10 reactions and 10 genes.
The model file names no subsystems; reactions are grouped by the subsystem or pathway that their identifiers have in BiGG, VMH, KEGG or MetaCyc, so a group may be only a fragment of its pathway.

1. D-serine dehydrogenase
   NADP+ + D-Serine ⇌ 2-Aminomalonate semialdehyde + H+ + NADPH  (cytosol)
   Genes: WP_051631985.1

2. L-serine dehydrogenase, EC 1.1.1.276
   NADP+ + L-Serine ⇌ 2-Aminomalonate semialdehyde + H+ + NADPH  (cytosol)
   Genes: WP_051631985.1

3. Glycerate kinase, EC 2.7.1.31
   ATP + (R)-Glycerate → D-Glycerate 2-phosphate + ADP + H+  (cytosol)
   Genes: WP_037478911.1

4. Phosphoglycerate dehydrogenase, EC 1.1.1.95
   3-Phospho-D-glycerate + NAD+ → 3-Phosphohydroxypyruvate + H+ + NADH  (cytosol)
   Genes: WP_037486271.1

5. Phosphoserine transaminase, EC 2.6.1.52
   3-Phosphohydroxypyruvate + L-Glutamate → 2-Oxoglutarate + O-Phospho-L-serine  (cytosol)
   Genes: WP_037479129.1

6. Phosphoserine phosphatase (L-serine), EC 3.1.3.3
   H2O + O-Phospho-L-serine → Phosphate + L-Serine  (cytosol)
   Genes: WP_037479332.1

7. Glycine hydroxymethyltransferase, reversible, EC 2.1.2.1
   L-Serine + 5,6,7,8-Tetrahydrofolate ⇌ Glycine + H2O + 5,10-Methylenetetrahydrofolate  (cytosol)
   Genes: WP_037481270.1 or WP_037483618.1

8. Glycine C-acetyltransferase, EC 2.3.1.37
   Acetyl-CoA + Glycine ⇌ L-2-Amino-3-oxobutanoate + CoA  (cytosol)

9. L-serine deaminase, EC 4.3.1.19
   L-Serine → Ammonium + Pyruvate  (cytosol)
   Genes: WP_037481017.1 or WP_037482018.1

10. D-serine deaminase, EC 4.3.1.18
   D-Serine → Ammonium + Pyruvate  (cytosol)
   Genes: WP_037484968.1

Subsystem: Glycine and Serine Metabolism